Pathway: Ubiquinone and other terpenoid-quinone biosynthesis - Psychrobacillus sp. AK 1817
KEGG pathway psyh00130
Organism: Psychrobacillus sp. AK 1817 (Prokaryotes > Bacteria > Bacilli > Psychrobacillus)
The steps and any description are KEGG's general ones. This genome's genes are matched to them by orthology.
Class: Metabolism > Metabolism of cofactors and vitamins

Menaquinone biosynthesis, chorismate (+ polyprenyl-PP) => menaquinol (module M00116, partly present):
1) Chorismate <=> Isochorismate (R01717, EC 5.4.4.2). Catalysed by menaquinone-specific isochorismate synthase: D0S48_19100.
2) Isochorismate => 2-Succinyl-5-enolpyruvyl-6-hydroxy-3-cyclohexene-1-carboxylate. Isochorismate + 2-Oxoglutarate <=> 2-Succinyl-5-enolpyruvyl-6-hydroxy-3-cyclohexene-1-carboxylate + CO2 (R08165, EC 2.2.1.9). Catalysed by 2-succinyl-5-enolpyruvyl-6-hydroxy-3-cyclohexene-1-carboxylate synthase: D0S48_19105.
3) 2-Succinyl-5-enolpyruvyl-6-hydroxy-3-cyclohexene-1-carboxylate => (1R,6R)-6-Hydroxy-2-succinylcyclohexa-2,4-diene-1-carboxylate. 2-Succinyl-5-enolpyruvyl-6-hydroxy-3-cyclohexene-1-carboxylate <=> (1R,6R)-6-Hydroxy-2-succinylcyclohexa-2,4-diene-1-carboxylate + Pyruvate (R08166, EC 4.2.99.20). Catalysed by 2-succinyl-6-hydroxy-2,4-cyclohexadiene-1-carboxylate synthase: menH (D0S48_19110).
4) (1R,6R)-6-Hydroxy-2-succinylcyclohexa-2,4-diene-1-carboxylate => 2-Succinylbenzoate. 2-Succinylbenzoate + H2O <=> (1R,6R)-6-Hydroxy-2-succinylcyclohexa-2,4-diene-1-carboxylate (R04031, EC 4.2.1.113). Catalysed by o-succinylbenzoate synthase: menC (D0S48_07485).
5) 2-Succinylbenzoate => 2-Succinylbenzoyl-CoA. ATP + 2-Succinylbenzoate + CoA <=> AMP + Diphosphate + 2-Succinylbenzoyl-CoA (R04030, EC 6.2.1.26). Catalysed by o-succinylbenzoate---CoA ligase: menE (D0S48_19120).
6) 2-Succinylbenzoyl-CoA <=> 1,4-Dihydroxy-2-naphthoyl-CoA. 2-Succinylbenzoyl-CoA <=> 1,4-Dihydroxy-2-naphthoyl-CoA + H2O (R07263, EC 4.1.3.36). Catalysed by naphthoate synthase: D0S48_19115.
7) 1,4-Dihydroxy-2-naphthoyl-CoA => 1,4-Dihydroxy-2-naphthoate. Reaction R07262. No gene is listed for this step.
8) 1,4-Dihydroxy-2-naphthoate + all-trans-Polyprenyl diphosphate => Demethylmenaquinol. all-trans-Polyprenyl diphosphate + 1,4-Dihydroxy-2-naphthoate <=> Demethylmenaquinol + Diphosphate + CO2 (R10757, EC 2.5.1.74). Catalysed by 1,4-dihydroxy-2-naphthoate polyprenyltransferase: D0S48_19095.
9) Demethylmenaquinol => Menaquinol. Demethylmenaquinol + S-Adenosyl-L-methionine <=> Menaquinol + S-Adenosyl-L-homocysteine (R09736, EC 2.1.1.163). Catalysed by demethylmenaquinone methyltransferase / 2-methoxy-6-polyprenyl-1,4-benzoquinol methylase: D0S48_03680.

Further reactions:
- 2-Methoxy-6-all-trans-polyprenyl-1,4-benzoquinol => 5-Methoxy-2-methyl-3-(all-trans-polyprenyl)benzene-1,4-diol. S-Adenosyl-L-methionine + 2-Methoxy-6-all-trans-polyprenyl-1,4-benzoquinol <=> S-Adenosyl-L-homocysteine + 5-Methoxy-2-methyl-3-(all-trans-polyprenyl)benzene-1,4-diol (R09737, EC 2.1.1.201). Catalysed by demethylmenaquinone methyltransferase / 2-methoxy-6-polyprenyl-1,4-benzoquinol methylase: D0S48_03680.
- Phylloquinone => Phylloquinol. Phylloquinone + NADH + H+ <=> Phylloquinol + NAD+ (R03816, EC 1.6.5.2). Catalysed by NAD(P)H dehydrogenase (quinone): D0S48_12535.
- Menaquinone => Menaquinol. Menaquinone + H+ + NADH <=> Menaquinol + NAD+ (R02964, EC 1.6.5.2). Catalysed by NAD(P)H dehydrogenase (quinone): D0S48_12535.
- 2-Polyprenyl-6-methoxy-1,4-benzoquinone + S-Adenosyl-L-methionine <=> 2-Polyprenyl-3-methyl-6-methoxy-1,4-benzoquinone + S-Adenosyl-L-homocysteine (R08774). Catalysed by demethylmenaquinone methyltransferase / 2-methoxy-6-polyprenyl-1,4-benzoquinol methylase: D0S48_03680.
